External stimuli response > temperature > heat response > cytosolic chaperone (Hsp101)
Allium sativum, MapMan bin assignment (PLAZA 5.0)

Identifier: 26.4.2.3
Parent bin: External stimuli response > temperature > heat response

Genes assigned to this bin (2):
- Asa1G04172
- Asa1G04173
